Pentose phosphate pathway in Legionella nautarum ATCC 49506
Subsystem of EMBL GEMs Legionella nautarum ATCC 49506, a genome-scale metabolic model of Legionella nautarum ATCC 49506. It holds 7 reactions and 5 genes.
The model file names no subsystems; reactions are grouped by the subsystem or pathway that their identifiers have in BiGG, VMH, KEGG or MetaCyc, so a group may be only a fragment of its pathway.

- 6-Phospho-D-gluconate -> 2-Dehydro-3-deoxy-D-gluconate 6-phosphate + H2O in the cytosol. 6-phosphogluconate dehydratase (EC 4.2.1.12), no gene assigned.
- 2-Dehydro-3-deoxy-D-gluconate 6-phosphate -> Glyceraldehyde 3-phosphate + Pyruvate in the cytosol. 2-dehydro-3-deoxy-phosphogluconate aldolase (EC 4.1.2.55), encoded by WP_058503156.1.
- Alpha-D-Ribose 5-phosphate + D-Xylulose 5-phosphate <-> Glyceraldehyde 3-phosphate + Sedoheptulose 7-phosphate in the cytosol. Transketolase (EC 2.2.1.1), encoded by WP_058505135.1.
- D-Erythrose 4-phosphate + D-Xylulose 5-phosphate <-> D-Fructose 6-phosphate + Glyceraldehyde 3-phosphate in the cytosol. Transketolase (EC 2.2.1.1), encoded by WP_058505135.1.
- D-Glucose 6-phosphate <-> Beta D glucose 6 phosphate in the cytosol. Glucose 6 phosphate isomerase (EC 5.3.1.9), encoded by WP_058504813.1.
- Alpha-D-Ribose 5-phosphate <-> D-Ribulose 5-phosphate in the cytosol. Ribose-5-phosphate isomerase (EC 5.3.1.6), encoded by WP_058503662.1.
- D-Ribulose 5-phosphate <-> D-Xylulose 5-phosphate in the cytosol. Ribulose 5-phosphate 3-epimerase (EC 5.1.3.1), encoded by WP_058503914.1.

Genes: WP_058503156.1, WP_058504813.1, WP_058503914.1, WP_058503662.1, WP_058505135.1